# Vesicle trafficking > endocytic trafficking > clathrin-independent machinery

Organism: Medicago truncatula
Source: MapMan bin assignment (PLAZA 5.0)

Vesicle trafficking > endocytic trafficking > clathrin-independent machinery > adapter protein (Flotillin) (10):
- Medtr8g063830
- Medtr3g106430
- Medtr3g106470
- Medtr1g115145
- Medtr3g106485
- Medtr1g083190
- Medtr1g073400
- Medtr3g106420
- Medtr3g106480
- Medtr1g071130

Identifier: 22.4.5
Parent bin: Vesicle trafficking > endocytic trafficking
Child terms with annotated genes: Vesicle trafficking > endocytic trafficking > clathrin-independent machinery > adapter protein (Flotillin) (10)
